Pathway: O-Antigen nucleotide sugar biosynthesis - Gloeothece verrucosa
KEGG pathway cyj00541
Organism: Gloeothece verrucosa (Prokaryotes > Bacteria > Cyanobacteriota > Gloeothece)
The steps and any description are KEGG's general ones. This genome's genes are matched to them by orthology.
Class: Metabolism > Glycan biosynthesis and metabolism

dTDP-L-Rha biosynthesis, Glc-1P => dTDP-L-Rha (module M00793, complete in this genome):
1) D-Glucose 1-phosphate => dTDP-glucose. dTTP + D-Glucose 1-phosphate <=> Diphosphate + dTDP-glucose (R02328, EC 2.7.7.24). Catalysed by glucose-1-phosphate thymidylyltransferase: Cyan7822_4161.
2) dTDP-glucose => dTDP-4-oxo-6-deoxy-D-glucose. dTDP-glucose <=> dTDP-4-oxo-6-deoxy-D-glucose + H2O (R06513, EC 4.2.1.46). Catalysed by dTDP-glucose 4,6-dehydratase: Cyan7822_4162.
3) dTDP-4-oxo-6-deoxy-D-glucose <=> dTDP-4-dehydro-beta-L-rhamnose (R06514, EC 5.1.3.13). Catalysed by dTDP-4-dehydrorhamnose 3,5-epimerase: Cyan7822_4159.
4) dTDP-4-dehydro-beta-L-rhamnose => dTDP-L-rhamnose. dTDP-L-rhamnose + NADP+ <=> dTDP-4-dehydro-beta-L-rhamnose + NADPH + H+ (R02777, EC 1.1.1.133). Catalysed by dTDP-4-dehydrorhamnose reductase: Cyan7822_5881, Cyan7822_3752, Cyan7822_4160.

GDP-D-Rha4N biosynthesis, Fru-6P => GDP-D-Rha4N (module M01006, complete in this genome):
1) D-Fructose 6-phosphate => D-Mannose 6-phosphate. D-Mannose 6-phosphate <=> D-Fructose 6-phosphate (R00772, EC 5.3.1.8). Catalysed by mannose-6-phosphate isomerase: Cyan7822_4012, Cyan7822_2132.
2) D-Mannose 6-phosphate <=> D-Mannose 1-phosphate (R01818, EC 5.4.2.8). Catalysed by mannose-1-phosphate guanylyltransferase / phosphomannomutase: Cyan7822_1602.
3) D-Mannose 1-phosphate <=> GDP-mannose. GTP + D-Mannose 1-phosphate <=> Diphosphate + GDP-mannose (R00885, EC 2.7.7.13). Catalysed by mannose-1-phosphate guanylyltransferase: Cyan7822_3963.
4) GDP-mannose => GDP-4-dehydro-6-deoxy-D-mannose. GDP-mannose <=> GDP-4-dehydro-6-deoxy-D-mannose + H2O (R00888, EC 4.2.1.47). Catalysed by GDPmannose 4,6-dehydratase: Cyan7822_4311, Cyan7822_1396, Cyan7822_5352.
5) GDP-4-dehydro-6-deoxy-D-mannose => GDP-4-amino-4,6-dideoxy-alpha-D-mannose. GDP-4-amino-4,6-dideoxy-alpha-D-mannose + 2-Oxoglutarate <=> GDP-4-dehydro-6-deoxy-D-mannose + L-Glutamate (R10460, EC 2.6.1.102). Catalysed by perosamine synthetase: Cyan7822_5727.

Further reactions:
UDP-glucose => UDP-glucuronate. UDP-glucose + H2O + 2 NAD+ <=> UDP-glucuronate + 2 NADH + 2 H+ (R00286, EC 1.1.1.22). Catalysed by UDPglucose 6-dehydrogenase: Cyan7822_5295.
CDP-3,6-dideoxy-D-glucose <=> CDP-3,6-dideoxy-D-mannose (R04266, EC 5.1.3.10). Catalysed by CDP-paratose 2-epimerase: Cyan7822_3234, Cyan7822_3235.
UDP-2-acetamido-3-amino-2,3-dideoxy-alpha-D-glucuronate => UDP-2,3-diacetamido-2,3-dideoxy-alpha-D-glucuronate. Acetyl-CoA + UDP-2-acetamido-3-amino-2,3-dideoxy-alpha-D-glucuronate <=> CoA + UDP-2,3-diacetamido-2,3-dideoxy-alpha-D-glucuronate (R10100, EC 2.3.1.201). Catalysed by UDP-2-acetamido-3-amino-2,3-dideoxy-glucuronate N-acetyltransferase: Cyan7822_5721.
GDP-4-dehydro-6-deoxy-D-mannose => GDP-L-fucose. GDP-L-fucose + NADP+ <=> GDP-4-dehydro-6-deoxy-D-mannose + NADPH + H+ (R05692, EC 1.1.1.271). Catalysed by GDP-L-fucose synthase: Cyan7822_4312.
UDP-N-acetyl-alpha-D-glucosamine <=> UDP-N-acetyl-D-mannosamine (R00420, EC 5.1.3.14). Catalysed by UDP-N-acetylglucosamine 2-epimerase (non-hydrolysing): Cyan7822_0009.
D-Glucose 1-phosphate <=> UDP-glucose. UTP + D-Glucose 1-phosphate <=> Diphosphate + UDP-glucose (R00289, EC 2.7.7.9). Catalysed by UTP--glucose-1-phosphate uridylyltransferase: Cyan7822_1062.
N-Acetyl-alpha-D-glucosamine 1-phosphate => UDP-N-acetyl-alpha-D-glucosamine. UTP + N-Acetyl-alpha-D-glucosamine 1-phosphate <=> Diphosphate + UDP-N-acetyl-alpha-D-glucosamine (R00416, EC 2.7.7.23). Catalysed by bifunctional UDP-N-acetylglucosamine pyrophosphorylase / glucosamine-1-phosphate N-acetyltransferase: Cyan7822_3984.

Other genes on the map:
Cyan7822_6763: UDP-glucose 4-epimerase [K01784; EC 5.1.3.2]
Cyan7822_3981: UDP-glucose 4-epimerase [K01784; EC 5.1.3.2]
Cyan7822_5882: UDP-galactopyranose mutase [K01854; EC 5.4.99.9]

Modules complete in this genome:
dTDP-L-Rha biosynthesis, Glc-1P => dTDP-L-Rha (M00793)
GDP-L-Fuc biosynthesis, GDP-Man => GDP-L-Fuc (M01016)
GDP-D-Rha4N biosynthesis, Fru-6P => GDP-D-Rha4N (M01006)
